# Carbon fixation pathways in prokaryotes - Pseudomonas parafulva
KEGG pathway ppv00720
Organism: Pseudomonas parafulva (Prokaryotes > Bacteria > other Gammaproteobacteria > Pseudomonas)
Derived from the reference map by orthology, which does not show that the pathway is active here.
Class: Metabolism > Energy metabolism

[Reductive citrate cycle (Arnon-Buchanan cycle) (module M00173, partly present)]
1) Acetyl-CoA => Pyruvate. Reaction R01196 or R10866. No gene is listed for this step.
2) Pyruvate => Phosphoenolpyruvate. ATP + Pyruvate + H2O <=> AMP + Phosphoenolpyruvate + Orthophosphate (R00199, EC 2.7.9.2). Catalysed by pyruvate, water dikinase: NJ69_04405.
3) Phosphoenolpyruvate => Oxaloacetate. Orthophosphate + Oxaloacetate <=> H2O + Phosphoenolpyruvate + CO2 (R00345, EC 4.1.1.31). Catalysed by phosphoenolpyruvate carboxylase: NJ69_01970.
* Alternative to steps 2-3: Pyruvate => Oxaloacetate. ATP + Pyruvate + HCO3- <=> ADP + Orthophosphate + Oxaloacetate (R00344, EC 6.4.1.1). Catalysed by pyruvate carboxylase subunit A: NJ69_19350; pyruvate carboxylase subunit B: NJ69_19355.
4) Oxaloacetate => (S)-Malate. Reaction R00342. No gene is listed for this step.
5) (S)-Malate <=> Fumarate. (S)-Malate <=> Fumarate + H2O (R01082, EC 4.2.1.2). Catalysed by fumarate hydratase, class I: NJ69_13215; fumarate hydratase, class II: NJ69_11845, fumC (NJ69_15180), aspA (NJ69_01330).
6) Fumarate <=> Succinate. Quinone + Succinate <=> Hydroquinone + Fumarate (R02164, EC 1.3.5.1). Catalysed by succinate dehydrogenase flavoprotein subunit: sdhA (NJ69_10140); succinate dehydrogenase iron-sulfur subunit: sdhB (NJ69_10135); succinate dehydrogenase cytochrome b subunit: NJ69_10150; succinate dehydrogenase membrane anchor subunit: NJ69_10145.
7) Succinate => Succinyl-CoA. ATP + Succinate + CoA <=> ADP + Orthophosphate + Succinyl-CoA (R00405, EC 6.2.1.5). Catalysed by succinyl-CoA synthetase alpha subunit: NJ69_10110; succinyl-CoA synthetase beta subunit: sucC (NJ69_10115).
8) Succinyl-CoA => 2-Oxoglutarate. Reaction R01197. No gene is listed for this step.
9) 2-Oxoglutarate => Isocitrate. Isocitrate + NADP+ <=> 2-Oxoglutarate + CO2 + NADPH + H+ (R00267, EC 1.1.1.42). Catalysed by isocitrate dehydrogenase: NJ69_09515.
10) Isocitrate => cis-Aconitate. Isocitrate <=> cis-Aconitate + H2O (R01900, EC 4.2.1.3). Catalysed by aconitate hydratase: NJ69_04515; aconitate hydratase 2 / 2-methylisocitrate dehydratase: NJ69_04915.
11) cis-Aconitate => Citrate. Citrate <=> cis-Aconitate + H2O (R01325, EC 4.2.1.3). Catalysed by aconitate hydratase: NJ69_04515; aconitate hydratase 2 / 2-methylisocitrate dehydratase: NJ69_04915.
12) Citrate => (3S)-Citryl-CoA. Reaction R01322. No gene is listed for this step.
13) (3S)-Citryl-CoA => Oxaloacetate + Acetyl-CoA. Reaction R00354. No gene is listed for this step.

[Further reactions]
* Acetyl-CoA => Malonyl-CoA. ATP + Acetyl-CoA + HCO3- <=> ADP + Orthophosphate + Malonyl-CoA (R00742, EC 6.4.1.2). Catalysed by acetyl-CoA carboxylase, biotin carboxylase subunit: NJ69_21850; acetyl-CoA carboxylase carboxyl transferase subunit alpha: NJ69_12790; acetyl-CoA carboxylase carboxyl transferase subunit beta: NJ69_03925; acetyl-CoA carboxylase biotin carboxyl carrier protein: NJ69_21855.
* Acetoacetyl-CoA => Acetyl-CoA. 2 Acetyl-CoA <=> CoA + Acetoacetyl-CoA (R00238, EC 2.3.1.9). Catalysed by acetyl-CoA C-acetyltransferase: NJ69_14155, NJ69_09775, NJ69_22025.
* 10-Formyltetrahydrofolate => 5,10-Methenyltetrahydrofolate. 5,10-Methenyltetrahydrofolate + H2O <=> 10-Formyltetrahydrofolate + H+ (R01655, EC 3.5.4.9). Catalysed by methylenetetrahydrofolate dehydrogenase (NADP+) / methenyltetrahydrofolate cyclohydrolase: NJ69_04695.
* 5,10-Methenyltetrahydrofolate => 5,10-Methylenetetrahydrofolate. 5,10-Methylenetetrahydrofolate + NADP+ <=> 5,10-Methenyltetrahydrofolate + NADPH (R01220, EC 1.5.1.5). Catalysed by methylenetetrahydrofolate dehydrogenase (NADP+) / methenyltetrahydrofolate cyclohydrolase: NJ69_04695.
* 5,10-Methylenetetrahydrofolate => 5-Methyltetrahydrofolate. 5-Methyltetrahydrofolate + NAD+ <=> 5,10-Methylenetetrahydrofolate + NADH + H+ (R07168, EC 1.5.1.54). Catalysed by methylenetetrahydrofolate reductase (NADH): NJ69_14165, NJ69_20955.
* Acetyl-CoA <=> Acetyl phosphate. Acetyl-CoA + Orthophosphate <=> CoA + Acetyl phosphate (R00230, EC 2.3.1.8). Catalysed by phosphate acetyltransferase: NJ69_00640.
* Acetate => Acetyl-CoA. ATP + Acetate + CoA <=> AMP + Diphosphate + Acetyl-CoA (R00235, EC 6.2.1.1). Catalysed by acetyl-CoA synthetase: NJ69_11295, NJ69_09785.
